D-alanine biosynthesis in Pedobacter cryotolerans

Class: Amino-acid biosynthesis. Proteins placed by automatic annotation (unreviewed entries).

Sub-pathway: D-alanine from L-alanine
Step 1 of 1: alanine racemase (EC 5.1.1.1). Genes: FA045_08495 (A0A4U1C9Z5)
  L-alanine = D-alanine [RHEA:20249]
